Glycolysis in Parasaccharibacter apium G7 7 3c

Genome GCF_002079945.1 (Alphaproteobacteria); 10 of 18 orthologous groups present.

- Glk, Glucokinase (COG0837; EC 2.7.1.2): B6V90_RS07400 (WP_081563151.1, 329 aa)
- Pgi, Glucose-6-phosphate isomerase (COG0166; EC 5.3.1.9): B6V90_RS05420 (WP_081562947.1, 949 aa)
- RbsK, 6-phosphofructokinase, ribokinase family (COG0524; EC 2.7.1.11): B6V90_RS03780 (WP_043558069.1, 328 aa)
- Fba, Fructose bisphosphate aldolase, class II (COG0191; EC 4.1.2.13): B6V90_RS04910 (WP_081563431.1, 372 aa)
- TpiA, Triosephosphate isomerase (COG0149; EC 5.3.1.1): B6V90_RS06880 (WP_043560363.1, 264 aa)
- GapA, Glyceraldehyde-3-phosphate dehydrogenase (COG0057; EC 1.2.1.12): B6V90_RS03715 (WP_043558101.1, 340 aa)
- Pgk, 3-phosphoglycerate kinase (COG0126; EC 2.7.2.3): B6V90_RS03710 (WP_043558103.1, 397 aa)
- GpmA, Phosphoglycerate mutase, BPG-dependent (COG0588; EC 5.4.2.11): B6V90_RS05500 (WP_232317201.1, 235 aa), B6V90_RS07190 (WP_081563131.1, 250 aa)
- Eno, Enolase (COG0148; EC 4.2.1.11): B6V90_RS06855 (WP_043560384.1, 428 aa)
- PykF, Pyruvate kinase (COG0469; EC 2.7.1.40): B6V90_RS06625 (WP_043560476.1, 454 aa)
Not found in this genome: Hxk (COG5026), OxdD (COG2140), PfkA (COG0205), Pfk2 (COG4809), Fba1 (COG3588), FbaB (COG1830), GpmI (COG0696), ApgM (COG3635)
